A KEGG organism pathway
Organism: Streptomyces roseicoloratus (Prokaryotes > Bacteria > Actinomycetota > Streptomyces)
The steps and any description are KEGG's general ones. This genome's genes are matched to them by orthology.

Genes:
mfd (RGF97_19980): transcription-repair coupling factor [K03723; EC 5.6.2.4]
RGF97_02190: excinuclease ABC subunit UvrA [K03701]
uvrA (RGF97_26365): excinuclease ABC subunit UvrA [K03701]
uvrB (RGF97_26325): excinuclease ABC subunit UvrB [K03702]
pcrA (RGF97_12130): DNA helicase PcrA [K03657; EC 5.6.2.4]
polA (RGF97_26145): DNA polymerase I [K02335; EC 2.7.7.7]
ligA (RGF97_08820): NAD-dependent DNA ligase LigA [K01972; EC 6.5.1.2]
RGF97_14010: DEAD/DEAH box helicase [K10843; EC 5.6.2.4]

Name of this pathway: Nucleotide excision repair - Streptomyces roseicoloratus
KEGG pathway sroc03420
Class: Genetic Information Processing > Replication and repair

Nucleotide excision repair (NER) is a mechanism to recognize and repair bulky DNA damage caused by compounds, environmental carcinogens, and exposure to UV-light. In humans hereditary defects in the NER pathway are linked to at least three diseases: xeroderma pigmentosum (XP), Cockayne syndrome (CS), and trichothiodystrophy (TTD). The repair of damaged DNA involves at least 30 polypeptides within two different sub-pathways of NER known as transcription-coupled repair (TCR-NER) and global genome repair (GGR-NER). TCR refers to the expedited repair of lesions located in the actively transcribed strand of genes by RNA polymerase II (RNAP II). In GGR-NER the first step of damage recognition involves XPC-hHR23B complex together with XPE complex (in prokaryotes, uvrAB complex). The following steps of GGR-NER and TCR-NER are similar.
